Molybdopterin biosynthesis in Porifericola rhodea NBRC 107748

Genome GCF_030506305.1 (Bacteroidota); 10 of 12 orthologous groups present.

- ModA, ABC-type molybdate transport system, periplasmic component (COG0725): PZB74_RS13925 (WP_302237013.1, 260 aa)
- ModB, ABC-type molybdate transport system, permease component (COG4149): PZB74_RS13920 (WP_302237011.1, 224 aa)
- MoaA, GTP 3',8-cyclase MoaA (COG2896; EC 4.1.99.22): PZB74_RS13845 (WP_302236976.1, 332 aa)
- MoaC, Molybdenum cofactor biosynthesis enzyme MoaC (COG0315; EC 4.6.1.17): PZB74_RS13795 (WP_302236962.1, 165 aa)
- MoaE, Molybdopterin synthase catalytic subunit MoaE (COG0314; EC 2.8.1.12): PZB74_RS13835 (WP_302236973.1, 142 aa)
- MoaD, Molybdopterin synthase sulfur carrier subunit MoaD (COG1977; EC 2.8.1.12): PZB74_RS13840 (WP_302236975.1, 80 aa)
- MobA, Molybdopterin-guanine dinucleotide biosynthesis protein A (COG0746; EC 2.7.7.77): PZB74_RS03385 (WP_302240777.1, 195 aa)
- ThiF, Molybdopterin biosynthesis adenylyltransferase (COG0476; EC 2.7.7.80): PZB74_RS16280 (WP_302238000.1, 381 aa)
- MoeA, Molybdopterin Mo-transferase (COG0303; EC 2.10.1.1): PZB74_RS13780 (WP_302236956.1, 405 aa)
- MoaB, Molybdopterin adenylyltransferase MoaB/MogA (COG0521; EC 2.7.7.75): PZB74_RS13770 (WP_302236953.1, 176 aa)
Not found in this genome: ModC (COG4148), MobB (COG1763)
